EMBL GEMs Desulfovibrio litoralis DSM 11393: Arginine and proline metabolism
Organism: Desulfovibrio litoralis DSM 11393
21 reactions and 19 genes.
The model file names no subsystems; reactions are grouped by the subsystem or pathway that their identifiers have in BiGG, VMH, KEGG or MetaCyc, so a group may be only a fragment of its pathway.

1. 4-aminobutyrate transaminase (ABTA), EC 2.6.1.19
   4-Aminobutanoate + 2-Oxoglutarate → L-Glutamate + Succinic semialdehyde  (cytosol)
   Genes: WP_072696394.1 or WP_072696678.1

2. N-acetylglutamate synthase (ACGS), EC 2.3.1.1
   Acetyl-CoA + L-Glutamate → N-Acetyl-L-glutamate + CoA + H+  (cytosol)
   Genes: WP_072697458.1 or WP_072697519.1

3. Acetylglutamate kinase (ACGK), EC 2.7.2.8
   N-Acetyl-L-glutamate + ATP → N-Acetyl-L-glutamyl 5-phosphate + ADP  (cytosol)
   Genes: WP_072696827.1

4. N-acetyl-g-glutamyl-phosphate reductase (AGPR), EC 1.2.1.38
   N-Acetyl-L-glutamate 5-semialdehyde + NADP+ + Phosphate ⇌ N-Acetyl-L-glutamyl 5-phosphate + H+ + NADPH  (cytosol)
   Genes: WP_072695460.1

5. Acetylornithine transaminase (ACOTA), EC 2.6.1.11
   N2-Acetyl-L-ornithine + 2-Oxoglutarate ⇌ N-Acetyl-L-glutamate 5-semialdehyde + L-Glutamate  (cytosol)
   Genes: WP_072696678.1

6. Glutamate 5-kinase (GLU5K), EC 2.7.2.11
   ATP + L-Glutamate → ADP + L-Glutamate 5-phosphate  (cytosol)
   Genes: WP_072695746.1

7. Glutamate-5-semialdehyde dehydrogenase (G5SD), EC 1.2.1.41
   L-Glutamate 5-phosphate + H+ + NADPH → L-Glutamate 5-semialdehyde + NADP+ + Phosphate  (cytosol)
   Genes: WP_072695745.1

8. L-glutamate 5-semialdehyde dehydratase (spontaneous) (G5SADs)
   L-Glutamate 5-semialdehyde → 1-Pyrroline-5-carboxylate + H+ + H2O  (cytosol)
   Genes: none (spontaneous)

9. Pyrroline-5-carboxylate reductase (P5CR), EC 1.5.1.2
   1-Pyrroline-5-carboxylate + 2 H+ + NADPH → NADP+ + L-Proline  (cytosol)
   Genes: WP_072696329.1

10. Pyrroline-5-carboxylate reductase(nadh) (P5CRx), EC 1.5.99.8
   1-Pyrroline-5-carboxylate + 2 H+ + NADH → NAD+ + L-Proline  (cytosol)
   Genes: WP_072696329.1

11. Gamma-hydroxybutyrate dehydrogenase (NADH) (GHBDHx), EC 1.1.1.61
   H+ + NADH + Succinic semialdehyde ⇌ Gamma-hydroxybutyrate + NAD+  (cytosol)
   Genes: WP_072696809.1

12. Succinate-semialdehyde dehydrogenase (NAD) (SSALx), EC 1.2.1.24
   H2O + NAD+ + Succinic semialdehyde → 2 H+ + NADH + Succinate  (cytosol)
   Genes: WP_072696982.1 or WP_072697203.1

13. Succinate-semialdehyde dehydrogenase (NADP) (SSALy), EC 1.2.1.79
   H2O + NADP+ + Succinic semialdehyde → 2 H+ + NADPH + Succinate  (cytosol)
   Genes: WP_072696982.1

14. Acetylornithine deacetylase (ACODA), EC 3.5.1.16
   N2-Acetyl-L-ornithine + H2O → Acetate + Ornithine  (cytosol)

15. Ornithine carbamoyltransferase (OCBT), EC 2.1.3.3
   Carbamoyl phosphate + Ornithine ⇌ L-Citrulline + H+ + Phosphate  (cytosol)
   Genes: WP_072697414.1

16. Argininosuccinate synthase (ARGSS), EC 6.3.4.5
   L-Aspartate + ATP + L-Citrulline → AMP + N(omega)-(L-Arginino)succinate + H+ + Diphosphate  (cytosol)
   Genes: WP_072696581.1

17. Argininosuccinate lyase (ARGSL), EC 4.3.2.1
   N(omega)-(L-Arginino)succinate ⇌ L-Arginine + Fumarate  (cytosol)
   Genes: WP_072696302.1

18. Arginine decarboxylase (ARGDC), EC 4.1.1.19
   L-Arginine + H+ → Agmatine + CO2  (cytosol)
   Genes: WP_072695750.1

19. Agmatinase (AGMT), EC 3.5.3.11
   Agmatine + H2O → Putrescine + Urea  (cytosol)
   Genes: WP_072697460.1

20. Aminopeptidase (pro-gly) (AMPTASEPG)
   H2O + L-Prolinylglycine → Glycine + L-Proline  (cytosol)
   Genes: WP_072697053.1

21. Carbamoyl-phosphate synthase (glutamine-hydrolysing) (CBPS), EC 6.3.5.5
   2 ATP + L-Glutamine + H2O + Bicarbonate → 2 ADP + Carbamoyl phosphate + L-Glutamate + 2 H+ + Phosphate  (cytosol)
   Genes: WP_072696419.1

Genes: WP_072696394.1, WP_072696678.1, WP_072696827.1, WP_072697458.1, WP_072697519.1, WP_072697460.1, WP_072695460.1, WP_072697053.1, WP_072695750.1, WP_072696302.1, WP_072696581.1, WP_072696419.1, WP_072695745.1, WP_072696809.1, WP_072695746.1, WP_072697414.1, WP_072696329.1, WP_072696982.1, WP_072697203.1